Pathway: Pyrimidine metabolism - Olleya sp. Bg11-27
KEGG pathway oll00240
Organism: Olleya sp. Bg11-27 (Prokaryotes > Bacteria > Bacteroidota > Olleya)
The steps and any description are KEGG's general ones. This genome's genes are matched to them by orthology.
Class: Metabolism > Nucleotide metabolism

Pyrimidine ribonucleotide biosynthesis, UMP => UDP/UTP,CDP/CTP (module M00052, complete in this genome):
(1) UMP <=> UDP. ATP + UMP <=> ADP + UDP (R00158, EC 2.7.4.22). Catalysed by uridylate kinase: CW732_05475.
(2) UDP <=> UTP. ATP + UDP <=> ADP + UTP (R00156, EC 2.7.4.6). Catalysed by nucleoside-diphosphate kinase: CW732_17115.
(3) UTP => CTP. ATP + UTP + Ammonia <=> ADP + Orthophosphate + CTP (R00571, EC 6.3.4.2). Catalysed by CTP synthase: CW732_08665. Alternatively: ATP + UTP + L-Glutamine + H2O <=> ADP + Orthophosphate + CTP + L-Glutamate (R00573, EC 6.3.4.2). Catalysed by CTP synthase: CW732_08665.
(4) CTP <=> CDP. ATP + CDP <=> ADP + CTP (R00570, EC 2.7.4.6). Catalysed by nucleoside-diphosphate kinase: CW732_17115.

Deoxyribonucleotide biosynthesis, ADP/GDP/CDP/UDP => dATP/dGTP/dCTP/dUTP (module M00053, complete in this genome):
(1) ADP => dADP. dADP + Thioredoxin disulfide + H2O <=> Thioredoxin + ADP (R02017, EC 1.17.4.1). Catalysed by ribonucleoside-diphosphate reductase alpha chain: CW732_05145; ribonucleoside-diphosphate reductase beta chain: CW732_05140.
(2) dADP => dATP. ATP + dADP <=> ADP + dATP (R01137, EC 2.7.4.6). Catalysed by nucleoside-diphosphate kinase: CW732_17115.
(3) New starting compound: GDP => dGDP. dGDP + Thioredoxin disulfide + H2O <=> GDP + Thioredoxin (R02019, EC 1.17.4.1). Catalysed by ribonucleoside-diphosphate reductase alpha chain: CW732_05145; ribonucleoside-diphosphate reductase beta chain: CW732_05140.
(4) dGDP => dGTP. ATP + dGDP <=> ADP + dGTP (R01857, EC 2.7.4.6). Catalysed by nucleoside-diphosphate kinase: CW732_17115.
(5) New starting compound: CDP => dCDP. dCDP + Thioredoxin disulfide + H2O <=> Thioredoxin + CDP (R02024, EC 1.17.4.1). Catalysed by ribonucleoside-diphosphate reductase alpha chain: CW732_05145; ribonucleoside-diphosphate reductase beta chain: CW732_05140.
(6) dCDP <=> dCTP. ATP + dCDP <=> ADP + dCTP (R02326, EC 2.7.4.6). Catalysed by nucleoside-diphosphate kinase: CW732_17115.
(7) New starting compound: UDP => dUDP. dUDP + Thioredoxin disulfide + H2O <=> Thioredoxin + UDP (R02018, EC 1.17.4.1). Catalysed by ribonucleoside-diphosphate reductase alpha chain: CW732_05145; ribonucleoside-diphosphate reductase beta chain: CW732_05140.
(8) dUDP <=> dUTP. ATP + dUDP <=> ADP + dUTP (R02331, EC 2.7.4.6). Catalysed by nucleoside-diphosphate kinase: CW732_17115.

De novo pyrimidine biosynthesis, glutamine (+ PRPP) => UMP (module M00051, partly present):
(1) L-Glutamine => Carbamoyl phosphate. 2 ATP + L-Glutamine + HCO3- + H2O <=> 2 ADP + Orthophosphate + L-Glutamate + Carbamoyl phosphate (R00575, EC 6.3.5.5). Catalysed by carbamoyl-phosphate synthase large subunit: CW732_16370; carbamoyl-phosphate synthase small subunit: CW732_17930.
(2) Carbamoyl phosphate => N-Carbamoyl-L-aspartate. Carbamoyl phosphate + L-Aspartate <=> Orthophosphate + N-Carbamoyl-L-aspartate (R01397, EC 2.1.3.2). Catalysed by aspartate carbamoyltransferase catalytic subunit: CW732_11405.
(3) N-Carbamoyl-L-aspartate <=> (S)-Dihydroorotate. (S)-Dihydroorotate + H2O <=> N-Carbamoyl-L-aspartate (R01993, EC 3.5.2.3). Catalysed by dihydroorotase: CW732_01465, CW732_11560.
(4) (S)-Dihydroorotate <=> Orotate. (S)-Dihydroorotate + Quinone <=> Orotate + Hydroquinone (R01868, EC 1.3.5.2). Catalysed by dihydroorotate dehydrogenase: CW732_09295.
(5) Orotate + 5-Phospho-alpha-D-ribose 1-diphosphate <=> Orotidine 5'-phosphate. Orotidine 5'-phosphate + Diphosphate <=> Orotate + 5-Phospho-alpha-D-ribose 1-diphosphate (R01870, EC 2.4.2.10). Catalysed by orotate phosphoribosyltransferase: CW732_18980.
(6) Orotidine 5'-phosphate => UMP. Orotidine 5'-phosphate <=> UMP + CO2 (R00965, EC 4.1.1.23). Catalysed by orotidine-5'-phosphate decarboxylase: pyrF (CW732_17450).

Pyrimidine deoxyribonucleotide biosynthesis, UDP => dTTP (module M00938, partly present):
(1) UDP => dUDP. Reaction R02018 (CW732_05145, CW732_05140), as in step 7 of module M00053.
(2) dUDP <=> dUTP. Reaction R02331 (CW732_17115), as in step 8 of module M00053.
(3) dUTP => dUMP. dUTP + H2O <=> dUMP + Diphosphate (R02100, EC 3.6.1.23). Catalysed by dUTP diphosphatase: CW732_03450.
(4) dUMP => dTMP. dUMP + 5,10-Methylenetetrahydrofolate <=> Dihydrofolate + dTMP (R02101, EC 2.1.1.45). Catalysed by thymidylate synthase: CW732_06510.
(5) dTMP => dTDP. Reaction R02094. No gene is listed for this step.
(6) dTDP <=> dTTP. ATP + dTDP <=> ADP + dTTP (R02093, EC 2.7.4.6). Catalysed by nucleoside-diphosphate kinase: CW732_17115.

Further reactions:
Uracil => UMP. UMP + Diphosphate <=> Uracil + 5-Phospho-alpha-D-ribose 1-diphosphate (R00966, EC 2.4.2.9). Catalysed by uracil phosphoribosyltransferase: CW732_03345; pyrimidine operon attenuation protein / uracil phosphoribosyltransferase: CW732_09595, CW732_11400.
UMP => Uridine. UMP + H2O <=> Uridine + Orthophosphate (R00963, EC 3.1.3.5). Catalysed by 5'-nucleotidase: CW732_10370; 5'/3'-nucleotidase: CW732_05805.
Uridine => UMP. ATP + Uridine <=> ADP + UMP (R00964, EC 2.7.1.48). Catalysed by uridine kinase: CW732_16955.
Uridine => UMP. UTP + Uridine <=> UDP + UMP (R00967). Catalysed by uridine kinase: CW732_16955.
Uridine => UMP. GTP + Uridine <=> GDP + UMP (R00968, EC 2.7.1.48). Catalysed by uridine kinase: CW732_16955.
Uridine => UMP. ITP + Uridine <=> IDP + UMP (R00970). Catalysed by uridine kinase: CW732_16955.
Uridine <=> Uracil. Uridine + Orthophosphate <=> Uracil + alpha-D-Ribose 1-phosphate (R01876, EC 2.4.2.3). Catalysed by uridine phosphorylase: CW732_12410.
Uridine => UMP. dGTP + Uridine <=> dGDP + UMP (R01880). Catalysed by uridine kinase: CW732_16955.
Uridine => UMP. dTTP + Uridine <=> dTDP + UMP (R02097). Catalysed by uridine kinase: CW732_16955.
Uridine => UMP. dCTP + Uridine <=> dCDP + UMP (R02327). Catalysed by uridine kinase: CW732_16955.
Uridine => UMP. dUTP + Uridine <=> dUDP + UMP (R02332). Catalysed by uridine kinase: CW732_16955.
dUMP => Deoxyuridine. dUMP + H2O <=> Deoxyuridine + Orthophosphate (R02102, EC 3.1.3.5). Catalysed by 5'-nucleotidase: CW732_10370; 5'/3'-nucleotidase: CW732_05805.
Deoxyuridine => dUMP. ATP + Deoxyuridine <=> ADP + dUMP (R02099, EC 2.7.1.21). Catalysed by thymidine kinase: CW732_02445.
Deoxyuridine <=> Uracil. Deoxyuridine + Orthophosphate <=> Uracil + 2-Deoxy-D-ribose 1-phosphate (R02484, EC 2.4.2.3). Catalysed by uridine phosphorylase: CW732_12410.
dTMP => Thymidine. dTMP + H2O <=> Thymidine + Orthophosphate (R01569, EC 3.1.3.5). Catalysed by 5'-nucleotidase: CW732_10370; 5'/3'-nucleotidase: CW732_05805.
Thymidine => dTMP. ATP + Thymidine <=> ADP + dTMP (R01567, EC 2.7.1.21). Catalysed by thymidine kinase: CW732_02445.
dTTP => dTMP. dTTP + H2O <=> dTMP + Diphosphate (R11323, EC 3.6.1.-). Catalysed by nucleoside triphosphate pyrophosphatase: maf (CW732_16110).
UTP => UMP. UTP + H2O <=> UMP + Diphosphate (R00662, EC 3.6.1.-). Catalysed by nucleoside triphosphate pyrophosphatase: maf.
CTP => CMP. CTP + H2O <=> CMP + Diphosphate (R00515, EC 3.6.1.-). Catalysed by nucleoside triphosphate pyrophosphatase: maf.
Cytidine => CMP. ATP + Cytidine <=> ADP + CMP (R00513, EC 2.7.1.48). Catalysed by uridine kinase: CW732_16955.
CMP => Cytidine. CMP + H2O <=> Cytidine + Orthophosphate (R00511, EC 3.1.3.5). Catalysed by 5'-nucleotidase: CW732_10370; 5'/3'-nucleotidase: CW732_05805.
Cytidine => CMP. UTP + Cytidine <=> UDP + CMP (R00516). Catalysed by uridine kinase: CW732_16955.
CMP <=> CDP. ATP + CMP <=> ADP + CDP (R00512, EC 2.7.4.25). Catalysed by CMP/dCMP kinase: CW732_11385.
dCMP => dUMP. dCMP + H2O <=> dUMP + Ammonia (R01663, EC 3.5.4.12). Catalysed by dCMP deaminase: CW732_05110.
dCMP => Deoxycytidine. dCMP + H2O <=> Deoxycytidine + Orthophosphate (R01664, EC 3.1.3.5). Catalysed by 5'-nucleotidase: CW732_10370; 5'/3'-nucleotidase: CW732_05805.
Deoxycytidine => dCMP. ATP + Deoxycytidine <=> ADP + dCMP (R01666, EC 2.7.1.74). Catalysed by deoxyadenosine/deoxycytidine kinase: CW732_06565.
dCMP <=> dCDP. ATP + dCMP <=> ADP + dCDP (R01665, EC 2.7.4.25). Catalysed by CMP/dCMP kinase: CW732_11385.
2'-Deoxy-5-hydroxymethylcytidine-5'-diphosphate => 2'-Deoxy-5-hydroxymethylcytidine-5'-triphosphate. 2'-Deoxy-5-hydroxymethylcytidine-5'-diphosphate + ATP <=> 2'-Deoxy-5-hydroxymethylcytidine-5'-triphosphate + ADP (R00139, EC 2.7.4.6). Catalysed by nucleoside-diphosphate kinase: CW732_17115.
Deoxycytidine => Deoxyuridine. Deoxycytidine + H2O <=> Deoxyuridine + Ammonia (R02485, EC 3.5.4.5). Catalysed by cytidine deaminase: cdd (CW732_19200).
Cytidine => CMP. GTP + Cytidine <=> GDP + CMP (R00517, EC 2.7.1.48). Catalysed by uridine kinase: CW732_16955.
Cytidine => CMP. dATP + Cytidine <=> dADP + CMP (R01548). Catalysed by uridine kinase: CW732_16955.
Cytidine => Uridine. Cytidine + H2O <=> Uridine + Ammonia (R01878, EC 3.5.4.5). Catalysed by cytidine deaminase: cdd.
Cytidine => CMP. dGTP + Cytidine <=> dGDP + CMP (R02091). Catalysed by uridine kinase: CW732_16955.
Cytidine => CMP. dCTP + Cytidine <=> dCDP + CMP (R02371). Catalysed by uridine kinase: CW732_16955.
Cytidine => CMP. dUTP + Cytidine <=> dUDP + CMP (R02372). Catalysed by uridine kinase: CW732_16955.
3'-UMP => Uridine. 3'-UMP + H2O <=> Uridine + Orthophosphate (R01877, EC 3.1.3.6). Catalysed by 5'/3'-nucleotidase: CW732_05805.
3'-CMP => Cytidine. 3'-CMP + H2O <=> Cytidine + Orthophosphate (R02370, EC 3.1.3.6). Catalysed by 5'/3'-nucleotidase: CW732_05805.

Compounds on the reference map, across all species:
UDP; DNA; RNA; CMP; CTP; L-Glutamine; UTP; Urea; beta-Alanine; UMP; Uracil; CDP; 5-Phospho-alpha-D-ribose 1-diphosphate; Carbamoyl phosphate; Thymine; Thymidine; 3-Oxopropanoate; dCMP; Orotate; Uridine; (S)-Dihydroorotate; dTDP; dTMP; dUMP; Cytosine; Malonate; 5,6-Dihydrouracil; N-Carbamoyl-L-aspartate; dCTP; dTTP; dUTP; Cytidine; Deoxyuridine; 2-Deoxy-D-ribose 1-phosphate; dCDP; Barbiturate; Deoxycytidine; 3',5'-Cyclic CMP; 3-Hydroxypropanoate; Orotidine 5'-phosphate; Pseudouridine 5'-phosphate; (R)-3-Amino-2-methylpropanoate; dUDP; 3'-UMP; Carbamate; Pseudouridine; Methylmalonate; 2',3'-Cyclic CMP; 2',3'-Cyclic UMP; 5-Methylcytosine; 3-Ureidopropionate; 5-Hydroxymethyldeoxycytidylate; 5-Methylbarbiturate; 3'-CMP; P1,P4-Bis(5'-uridyl) tetraphosphate; 2'-Deoxy-5-hydroxymethylcytidine-5'-diphosphate; 2'-Deoxy-5-hydroxymethylcytidine-5'-triphosphate; 3-Oxo-3-ureidopropanoate; (Z)-3-Ureidoacrylate peracid; (Z)-3-Peroxyaminoacrylate; Aminoacrylate; Ureidoacrylate; 3-Oxo-3-ureidoisobutyrate; (R)-5,6-Dihydrothymine; (R)-3-Ureidoisobutyrate; 3',5'-Cyclic UMP

Modules complete in this genome:
Pyrimidine ribonucleotide biosynthesis, UMP => UDP/UTP,CDP/CTP (M00052)
Deoxyribonucleotide biosynthesis, ADP/GDP/CDP/UDP => dATP/dGTP/dCTP/dUTP (M00053)

Related pathways:
Pentose phosphate pathway; Arginine biosynthesis; Alanine, aspartate and glutamate metabolism; Valine, leucine and isoleucine degradation; beta-Alanine metabolism
